Organism: Tepidamorphus gemmatus. Proteins placed by automatic annotation (unreviewed entries).

Sub-pathway: CDP-diacylglycerol from sn-glycerol 3-phosphate
Step 3 of 3: phosphatidate cytidylyltransferase (EC 2.7.7.41). Genes: EDC22_102289 (A0A4R3MJK4)
  a 1,2-diacyl-sn-glycero-3-phosphate + CTP + H(+) = a CDP-1,2-diacyl-sn-glycerol + diphosphate [RHEA:16229]

Pathway: CDP-diacylglycerol biosynthesis (phospholipid metabolism) in Tepidamorphus gemmatus.
